AGORA2 Kingella oralis ATCC 51147: Lipopolysaccharide biosynthesis
Organism: Kingella oralis ATCC 51147
30 reactions and 18 genes.
Reactions are grouped by the subsystem they have in other AGORA2 strains.

- D-Arabinose 5-phosphate + H2O + Phosphoenolpyruvate ⇌ 3-Deoxy-D-manno-octulosonate 8-phosphate + phosphate in the cytoplasm. 3-deoxy-D-manno-octulosonic-acid 8-phosphate synthease, reversible (EC 2.5.1.55), encoded by g.2656.peg.1650.
- H2O + 3-Deoxy-D-manno-octulosonate 8-phosphate → 3-Deoxy-D-manno-2-octulosonate + phosphate in the cytoplasm. 3-deoxy-manno-octulosonate-8-phosphatase (EC 3.1.3.45), encoded by g.2656.peg.1990.
- CTP + 3-Deoxy-D-manno-2-octulosonate → CMP-3-deoxy-D-manno-octulosonate + Diphosphate in the cytoplasm. 3-deoxy-manno-octulosonate cytidylyltransferase (EC 2.7.7.38), encoded by g.2656.peg.1260 or g.2656.peg.51 or g.2656.peg.1435.
- CMP-3-deoxy-D-manno-octulosonate + KDO-lipid IV(A) ⇌ CMP + H+ + KDO(2)-lipid IV(A) in the cytoplasm. 3-deoxy-D-manno-octulosonic acid transferase (EC 2.4.99.13), encoded by g.2656.peg.352.
- Dodecanoyl-ACP (n-C12:0ACP) + KDO(2)-lipid IV(A) → acyl carrier protein + KDO(2)-lipid IV(A) with laurate in the cytoplasm. Endotoxin Synthesis (lauroyl transferase) (EC 2.3.1.-), encoded by g.2656.peg.582 or g.2656.peg.1592.
- KDO(2)-lipid IV(A) with laurate + Myristoyl-ACP (n-C14:0ACP) → acyl carrier protein + KDO(2)-lipid (A) in the cytoplasm. Endotoxin Synthesis (myristoyl transferase) (EC 2.3.1.-), no gene assigned.
- ADP-L-glycero-D-manno-heptose + KDO(2)-lipid (A) → ADP + H+ + heptosyl-kdo2-lipidA in the cytoplasm. heptosyltransferase I (LPS core synthesis) (EC 2.4.1.-), encoded by g.2656.peg.1396.
- ADP-L-glycero-D-manno-heptose + heptosyl-kdo2-lipidA → ADP + H+ + heptosyl-heptosyl-kdo2-lipidA in the cytoplasm. heptosyltransferase II (LPS core synthesis) (EC 2.4.1.-), encoded by g.2656.peg.2312.
- ATP + heptosyl-heptosyl-kdo2-lipidA → ADP + H+ + phospho-heptosyl-heptosyl-kdo2-lipidA in the cytoplasm. LPS heptose kinase I (LPS core synthesis) (EC 2.7.1.166), no gene assigned.
- ADP-L-glycero-D-manno-heptose + phospho-heptosyl-heptosyl-kdo2-lipidA → ADP + H+ + heptosyl-phospho-heptosyl-heptosyl-kdo2-lipidA in the cytoplasm. heptosyltransferase III (LPS core synthesis) (EC 2.4.1.-), no gene assigned.
- ATP + heptosyl-phospho-heptosyl-heptosyl-kdo2-lipidA → ADP + H+ + phospho-heptosyl-phospho-heptosyl-heptosyl-kdo2-lipidA in the cytoplasm. LPS heptose kinase II (LPS core synthesis) (EC 2.7.1.167), no gene assigned.
- CMP-3-deoxy-D-manno-octulosonate + phospho-heptosyl-phospho-heptosyl-heptosyl-kdo2-lipidA → CMP + H+ + kdo-phospho-heptosyl-phospho-heptosyl-heptosyl-kdo2-lipidA in the cytoplasm. 3-deoxy-D-manno-octulosonic acid transferase III (LPS core biosynthesis) (EC 2.4.99.12), no gene assigned.
- dTDP-L-rhamnose + kdo-phospho-heptosyl-phospho-heptosyl-heptosyl-kdo2-lipidA → dTDP + H+ + inner core oligosaccharide lipid A (E coli) in the cytoplasm. rhamnosyltransferase I (LPS core biosynthesis) (EC 2.4.1.-), no gene assigned.
- inner core oligosaccharide lipid A (E coli) + UDPglucose → glucosyl-inner core oligosaccharide lipid A + H+ + UDP in the cytoplasm. glucosyltransferase I (LPS core synthesis) (EC 2.4.1.-), no gene assigned.
- glucosyl-inner core oligosaccharide lipid A + UDPglucose → galactosyl-glucosyl-inner core oligosaccharide lipid A + H+ + UDP in the cytoplasm. galactosyltransferase I (LPS core synthesis) (EC 2.4.1.-), no gene assigned.
- galactosyl-glucosyl-inner core oligosaccharide lipid A + UDPglucose → glucosyl-galactosyl-glucosyl-inner core oligosaccharide lipid A + H+ + UDP in the cytoplasm. glucosyltransferase II (LPS core synthesis) (EC 2.4.1.-), no gene assigned.
- glucosyl-galactosyl-glucosyl-inner core oligosaccharide lipid A + UDPglucose → glucosyl-glucosyl-galactosyl-glucosyl-inner core oligosaccharide lipid A + H+ + UDP in the cytoplasm. glucosyltransferase III (LPS core synthesis) (EC 2.4.1.-), no gene assigned.
- ADP-L-glycero-D-manno-heptose + glucosyl-glucosyl-galactosyl-glucosyl-inner core oligosaccharide lipid A → ADP + core oligosaccharide lipid A + H+ in the cytoplasm. heptosyltransferase IV (LPS core synthesis) (EC 2.4.1.56), no gene assigned.
- CMP-3-deoxy-D-manno-octulosonate + 2,3,23-Tetrakis(beta-hydroxymyristoyl)-D-glucosaminyl-1,6-beta-D-glucosamine 1,4-bisphosphate → CMP + H+ + KDO-lipid IV(A) in the cytoplasm. 3-deoxy-D-manno-octulosonic acid transferase (EC 2.4.99.12), encoded by g.2656.peg.352.
- Sedoheptulose 7-phosphate ⇌ D-Glycero-D-manno-heptose 7-phosphate in the cytoplasm. sedoheptulose 7-phosphate isomerase (reversible) (EC 5.3.1.-), no gene assigned.
- ATP + D-Glycero-D-manno-heptose 7-phosphate → ADP + D-Glycero-D-manno-heptose 1,7-bisphosphate + H+ in the cytoplasm. D-glycero-D-manno-heptose 7-phosphate kinase (EC 2.7.1.167, 2.7.7.70), no gene assigned.
- D-Glycero-D-manno-heptose 1,7-bisphosphate + H2O → D-Glycero-D-manno-heptose 1-phosphate + phosphate in the cytoplasm. D-glycero-D-manno-heptose 1,7-bisphosphate phosphatase (EC 3.1.3.82, 3.1.3.83), encoded by g.2656.peg.1865.
- ATP + D-Glycero-D-manno-heptose 1-phosphate + H+ → ADP-D-glycero-D-manno-heptose + Diphosphate in the cytoplasm. D-glycero-D-manno-hepose 1-phosphate adenyltransferase (EC 2.7.1.167, 2.7.7.70), no gene assigned.
- ADP-D-glycero-D-manno-heptose → ADP-L-glycero-D-manno-heptose in the cytoplasm. ADP-D-glycero-D-manno-heptose epimerase (EC 5.1.3.20), encoded by g.2656.peg.1190.
- dTDP-4-dehydro-6-deoxy-L-mannose(2-) + H+ + NADPH ⇌ dTDP-L-rhamnose + NADP+ in the cytoplasm. dTDP-4-dehydrorhamnose reductase, reversible (EC 1.1.1.133), encoded by g.2656.peg.495 or g.2656.peg.495.
- H2O + UDP-3-O-(3-hydroxytetradecanoyl)-N-acetylglucosamine → Acetate + UDP-3-O-(3-hydroxytetradecanoyl)-D-glucosamine in the cytoplasm. UDP-3-O-acetylglucosamine deacetylase (EC 3.5.1.108), encoded by g.2656.peg.1461.
- (R)-3-Hydroxytetradecanoyl-[acyl-carrier protein] + UDP-3-O-(3-hydroxytetradecanoyl)-D-glucosamine → acyl carrier protein + H+ + UDP-2,3-bis(3-hydroxytetradecanoyl)glucosamine in the cytoplasm. UDP-3-O-(3-hydroxymyristoyl)glucosamine acyltransferase (EC 2.3.1.191), encoded by g.2656.peg.1595.
- 2,3-Bis(3-hydroxytetradecanoyl)-beta-D-glucosaminyl 1-phosphate + UDP-2,3-bis(3-hydroxytetradecanoyl)glucosamine → H+ + Lipid A Disaccharide + UDP in the cytoplasm. Lipid A disaccaride synthase (EC 2.4.1.182), encoded by g.2656.peg.1552.
- ATP + Lipid A Disaccharide → ADP + H+ + 2,3,23-Tetrakis(beta-hydroxymyristoyl)-D-glucosaminyl-1,6-beta-D-glucosamine 1,4-bisphosphate in the cytoplasm. Tetraacyldisaccharide 4kinase (EC 2.7.1.130), encoded by g.2656.peg.1289.
- H2O + UDP-2,3-bis(3-hydroxytetradecanoyl)glucosamine → 2 H+ + 2,3-Bis(3-hydroxytetradecanoyl)-beta-D-glucosaminyl 1-phosphate + UMP in the cytoplasm. UDP-sugar hydrolase (EC 3.6.1.45), encoded by g.2656.peg.77.

Genes: g.2656.peg.1190, g.2656.peg.352, g.2656.peg.582, g.2656.peg.1592, g.2656.peg.1865, g.2656.peg.1396, g.2656.peg.2312, g.2656.peg.1260, g.2656.peg.51, g.2656.peg.1435, g.2656.peg.1990, g.2656.peg.1650, g.2656.peg.1552, g.2656.peg.495, g.2656.peg.1289, g.2656.peg.1595, g.2656.peg.1461, g.2656.peg.77